D-glycero-D-manno-heptose 7-phosphate biosynthesis in Megasphaera vaginalis (ex Srinivasan et al. 2021)

Class: Carbohydrate biosynthesis. Proteins placed by automatic annotation (unreviewed entries).

Sub-pathway: D-glycero-alpha-D-manno-heptose 7-phosphate and D-glycero-beta-D-manno-heptose 7-phosphate from sedoheptulose 7-phosphate
Step 1 of 1: D-sedoheptulose-7-phosphate isomerase (EC 5.3.1.28). Genes: gmhA (HMPREF1250_0619, U7URG8)
  2 D-sedoheptulose 7-phosphate = D-glycero-alpha-D-manno-heptose 7-phosphate + D-glycero-beta-D-manno-heptose 7-phosphate [RHEA:27489]
